EMBL GEMs Chromobacterium haemolyticum DSM 19808: Glyoxylate and dicarboxylate metabolism
Organism: Chromobacterium haemolyticum DSM 19808
3 reactions and 3 genes.
The model file names no subsystems; reactions are grouped by the subsystem or pathway that their identifiers have in BiGG, VMH, KEGG or MetaCyc, so a group may be only a fragment of its pathway.

1. Glycolate oxidase, EC 1.1.3.15
   Glycolate + O2 => Glyoxylate + Hydrogen peroxide  (cytosol)
   Genes: WP_043635672.1

2. Glyoxylate oxidase
   Glyoxylate + H2O + NAD+ => 2 H+ + NADH + Oxalate  (cytosol)
   Genes: WP_043641571.1

3. Glycine oxidase, EC 1.4.3.19, 1.4.3.3
   Glycine + H2O + O2 => Glyoxylate + Hydrogen peroxide + Ammonium  (cytosol)
   Genes: WP_043634049.1